Regulon: 482816 targets
Species: Arabidopsis lyrata
Database: PlantRegMap
Method: promoter scan with the factor's binding motif, no further support

Genes with the motif in their promoter (504):
312456, 313041, 313252, 313750, 313836, 314880, 315473, 315619, 316611, 316895, 316923, 317462, 318143, 319530, 319832, 320901, 321928, 322132, 322871, 324506, 325207, 325295, 328137, 328861, 331944,
332819, 333419, 333489, 335936, 336216, 336556, 336766, 339943, 340237, 340491, 342350, 342596, 342858, 343582, 343972, 344337, 346988, 347200, 347486, 347584, 350462, 352550, 352971, 353746, 354710,
355403, 356451, 356853, 357056, 357249, 357483, 358962, 470115, 470287, 470345, 470616, 470808, 470964, 471028, 471065, 471096, 471274, 471310, 471361, 471462, 471582, 471656, 471893, 471968, 472186,
472193, 472194, 472249, 472413, 472504, 472667, 472817, 473046, 473117, 473449, 473493, 473703, 473785, 474044, 474107, 474119, 474131, 474352, 474711, 474716, 474991, 475706, 475854, 476235, 476397,
476398, 476439, 476819, 476926, 476937, 477065, 477153, 477399, 477656, 477682, 477941, 477942, 478006, 478165, 478326, 478718, 478817, 478828, 479051, 479109, 479246, 479433, 479495, 479543, 479566,
479642, 479818, 479907, 479940, 479948, 479955, 480330, 480455, 480800, 481265, 481301, 481510, 481528, 481532, 481843, 481852, 481961, 481969, 482001, 482026, 482049, 482251, 482347, 482460, 482461,
482479, 482493, 482660, 482821, 482865, 482933, 483027, 483168, 483249, 483442, 484115, 484166, 484701, 484792, 484797, 484965, 485126, 485174, 485282, 485480, 485747, 485918, 486108, 486125, 486495,
486708, 486713, 486784, 486898, 487022, 487116, 487166, 487282, 487444, 487939, 488060, 488124, 488276, 488292, 488371, 488524, 489115, 489122, 489254, 489312, 489930, 489955, 490089, 490193, 490321,
490542, 490548, 490673, 490678, 490680, 490820, 491144, 491173, 491180, 491230, 491361, 491556, 491631, 491676, 492046, 492153, 492223, 492242, 492266, 492432, 492537, 492885, 493022, 493177, 493323,
493583, 493601, 493636, 493816, 493921, 493964, 494155, 494421, 494650, 494774, 494868, 494872, 494980, 495004, 495032, 495046, 495212, 495285, 495305, 495511, 495528, 495776, 495890, 495950, 496006,
496094, 496120, 496303, 496564, 496697, 496707, 496808, 496864, 887299, 887357, 887449, 887450, 887614, 887754, 887761, 887901, 888260, 888385, 890219, 890953, 891008, 891038, 891073, 892425, 892520,
892851, 893671, 893741, 893756, 893824, 894054, 894545, 894787, 894891, 894935, 894992, 895621, 896223, 896580, 896925, 897135, 898260, 898607, 898862, 899070, 899102, 899187, 899415, 899502, 899894,
899961, 900080, 900790, 901618, 903247, 904293, 905205, 905359, 905623, 905719, 905735, 905870, 905970, 906202, 906250, 906268, 906417, 906456, 906782, 907056, 907640, 908051, 908053, 908324, 908384,
908653, 908719, 909571, 909584, 909946, 910034, 912827, 913052, 913231, 913416, 913525, 914115, 914795, 914863, 915153, 915730, 915748, 915837, 916271, 916430, 916592, 916653, 917033, 917064, 917142,
917191, 917640, 917793, 917849, 918140, 918157, 918833, 918938, 919305, 919718, 919953, 920224, 920308, 920458, 920490, 921065, 921069, 921289, 921360, 921648, 921723, 921747, 921865, 922126, 922139,
922296, 922876, 923020, 923031, 923630, 923930, 924080, 924442, 924873, 925041, 925607, 925725, 925760, 925897, 926066, 927000, 927204, 928214, 928300, 928829, 929544, 929946, 930040, 930178, 930431,
930442, 930449, 930576, 930707, 930812, 931362, 931379, 931471, 932132, 932172, 932781, 933660, 933662, 934828, 934969, 934970, 934977, 935393, 935542, 936612, 936881, 936965, 937131, 937220, 937275,
937697, 937743, 937864, 937948, 938130, 938202, 938524, 938597, 938681, 939096, 939386, 939794, 939927, 940012, 940271, 940302, 940303, 940704, 940759, 940791, 941090, 941313, 941550, 941614, 941700,
942135, 942945, 942987, 943082, 943377, 943421, 943433, 943716, 943822, 943951, 944170, 944324, 944415, 944436, 944743, 944834, 945307, 945414, 945448, 945701, 945737, 945936, 946115, 946792, 946898,
947074, 947109, 947112, 947400, 947443, 947602, 947726, 947731, 947946, 948045, 948095, 948802, 949136, 949425, 949959, 950049, 950165, 950264, 950308, 950590, 950657, 950672, 950962, 951055, 951385,
951586, 951661, 951923, 952615
